Organism: Eragrostis tef
Source: PlantRegMap (part 1 of 2)
Method: promoter scan with the factor's binding motif, no further support

Genes with the motif in their promoter (1511):
augustus_masked-C8358917-abinit-gene-0.0 augustus_masked-C8458805-abinit-gene-0.0 augustus_masked-scaffold1008-abinit-gene-1.10 augustus_masked-scaffold1008-abinit-gene-1.3 augustus_masked-scaffold10158-abinit-gene-0.1 augustus_masked-scaffold10194-abinit-gene-0.1 augustus_masked-scaffold10224-abinit-gene-0.2 augustus_masked-scaffold10585-abinit-gene-0.6 augustus_masked-scaffold1091-abinit-gene-0.10 augustus_masked-scaffold10984-abinit-gene-0.0 augustus_masked-scaffold11078-abinit-gene-0.8 augustus_masked-scaffold11450-abinit-gene-0.10 augustus_masked-scaffold11719-abinit-gene-0.2 augustus_masked-scaffold11799-abinit-gene-0.1 augustus_masked-scaffold11828-abinit-gene-0.3 augustus_masked-scaffold119-abinit-gene-3.9 augustus_masked-scaffold12748-abinit-gene-0.3 augustus_masked-scaffold12876-abinit-gene-0.3 augustus_masked-scaffold1300-abinit-gene-3.12 augustus_masked-scaffold13003-abinit-gene-0.3 augustus_masked-scaffold1303-abinit-gene-1.3 augustus_masked-scaffold1362-abinit-gene-1.2 augustus_masked-scaffold1365-abinit-gene-0.12 augustus_masked-scaffold1388-abinit-gene-0.5 augustus_masked-scaffold1407-abinit-gene-1.2
augustus_masked-scaffold14236-abinit-gene-0.0 augustus_masked-scaffold1477-abinit-gene-1.6 augustus_masked-scaffold15593-abinit-gene-0.0 augustus_masked-scaffold15594-abinit-gene-0.0 augustus_masked-scaffold156-abinit-gene-0.4 augustus_masked-scaffold1584-abinit-gene-0.2 augustus_masked-scaffold1584-abinit-gene-0.4 augustus_masked-scaffold1586-abinit-gene-0.8 augustus_masked-scaffold16082-abinit-gene-0.2 augustus_masked-scaffold1798-abinit-gene-0.11 augustus_masked-scaffold1802-abinit-gene-0.2 augustus_masked-scaffold1923-abinit-gene-0.2 augustus_masked-scaffold1931-abinit-gene-1.1 augustus_masked-scaffold2156-abinit-gene-1.0 augustus_masked-scaffold2169-abinit-gene-2.5 augustus_masked-scaffold2262-abinit-gene-1.1 augustus_masked-scaffold2301-abinit-gene-0.18 augustus_masked-scaffold2320-abinit-gene-0.7 augustus_masked-scaffold2400-abinit-gene-1.3 augustus_masked-scaffold243-abinit-gene-1.4 augustus_masked-scaffold2443-abinit-gene-3.11 augustus_masked-scaffold2449-abinit-gene-0.2 augustus_masked-scaffold2505-abinit-gene-0.6 augustus_masked-scaffold2506-abinit-gene-0.3 augustus_masked-scaffold252-abinit-gene-0.4
augustus_masked-scaffold252-abinit-gene-1.0 augustus_masked-scaffold2557-abinit-gene-1.1 augustus_masked-scaffold2636-abinit-gene-1.3 augustus_masked-scaffold2676-abinit-gene-0.11 augustus_masked-scaffold2693-abinit-gene-0.1 augustus_masked-scaffold2693-abinit-gene-0.2 augustus_masked-scaffold284-abinit-gene-0.1 augustus_masked-scaffold2850-abinit-gene-0.3 augustus_masked-scaffold2950-abinit-gene-0.10 augustus_masked-scaffold2966-abinit-gene-0.8 augustus_masked-scaffold3005-abinit-gene-0.0 augustus_masked-scaffold3042-abinit-gene-0.8 augustus_masked-scaffold3057-abinit-gene-0.2 augustus_masked-scaffold3058-abinit-gene-0.4 augustus_masked-scaffold3074-abinit-gene-0.8 augustus_masked-scaffold3102-abinit-gene-0.9 augustus_masked-scaffold3223-abinit-gene-1.0 augustus_masked-scaffold3223-abinit-gene-2.12 augustus_masked-scaffold3275-abinit-gene-1.0 augustus_masked-scaffold3286-abinit-gene-0.3 augustus_masked-scaffold33-abinit-gene-0.3 augustus_masked-scaffold3412-abinit-gene-3.6 augustus_masked-scaffold3430-abinit-gene-1.12 augustus_masked-scaffold3435-abinit-gene-1.6 augustus_masked-scaffold3453-abinit-gene-0.9
augustus_masked-scaffold346-abinit-gene-0.0 augustus_masked-scaffold3578-abinit-gene-2.8 augustus_masked-scaffold362-abinit-gene-0.8 augustus_masked-scaffold3652-abinit-gene-0.6 augustus_masked-scaffold368-abinit-gene-1.5 augustus_masked-scaffold375-abinit-gene-0.3 augustus_masked-scaffold3813-abinit-gene-1.2 augustus_masked-scaffold3818-abinit-gene-1.6 augustus_masked-scaffold3861-abinit-gene-1.0 augustus_masked-scaffold3882-abinit-gene-0.0 augustus_masked-scaffold3911-abinit-gene-0.2 augustus_masked-scaffold4033-abinit-gene-1.1 augustus_masked-scaffold4039-abinit-gene-0.1 augustus_masked-scaffold405-abinit-gene-0.3 augustus_masked-scaffold4064-abinit-gene-0.7 augustus_masked-scaffold4106-abinit-gene-1.15 augustus_masked-scaffold411-abinit-gene-0.4 augustus_masked-scaffold4207-abinit-gene-0.3 augustus_masked-scaffold4313-abinit-gene-0.2 augustus_masked-scaffold4406-abinit-gene-0.5 augustus_masked-scaffold4428-abinit-gene-1.2 augustus_masked-scaffold4443-abinit-gene-0.0 augustus_masked-scaffold4578-abinit-gene-0.4 augustus_masked-scaffold46-abinit-gene-0.11 augustus_masked-scaffold4609-abinit-gene-0.7
augustus_masked-scaffold4636-abinit-gene-1.15 augustus_masked-scaffold4651-abinit-gene-0.3 augustus_masked-scaffold47-abinit-gene-1.3 augustus_masked-scaffold4823-abinit-gene-0.13 augustus_masked-scaffold4919-abinit-gene-0.0 augustus_masked-scaffold4978-abinit-gene-0.5 augustus_masked-scaffold5005-abinit-gene-0.3 augustus_masked-scaffold520-abinit-gene-1.14 augustus_masked-scaffold5380-abinit-gene-0.3 augustus_masked-scaffold5486-abinit-gene-2.16 augustus_masked-scaffold5486-abinit-gene-2.17 augustus_masked-scaffold5490-abinit-gene-0.5 augustus_masked-scaffold5572-abinit-gene-0.1 augustus_masked-scaffold5582-abinit-gene-0.0 augustus_masked-scaffold559-abinit-gene-0.6 augustus_masked-scaffold5601-abinit-gene-2.10 augustus_masked-scaffold5668-abinit-gene-0.3 augustus_masked-scaffold5694-abinit-gene-0.2 augustus_masked-scaffold5694-abinit-gene-0.3 augustus_masked-scaffold5744-abinit-gene-0.5 augustus_masked-scaffold5744-abinit-gene-0.8 augustus_masked-scaffold5794-abinit-gene-0.7 augustus_masked-scaffold5799-abinit-gene-0.3 augustus_masked-scaffold5855-abinit-gene-0.1 augustus_masked-scaffold6018-abinit-gene-0.9
augustus_masked-scaffold6027-abinit-gene-0.2 augustus_masked-scaffold6081-abinit-gene-1.4 augustus_masked-scaffold610-abinit-gene-0.3 augustus_masked-scaffold6126-abinit-gene-0.7 augustus_masked-scaffold6155-abinit-gene-0.3 augustus_masked-scaffold6167-abinit-gene-1.3 augustus_masked-scaffold6196-abinit-gene-0.5 augustus_masked-scaffold6196-abinit-gene-0.8 augustus_masked-scaffold6292-abinit-gene-0.0 augustus_masked-scaffold6372-abinit-gene-0.3 augustus_masked-scaffold654-abinit-gene-0.6 augustus_masked-scaffold683-abinit-gene-0.11 augustus_masked-scaffold6918-abinit-gene-2.2 augustus_masked-scaffold7126-abinit-gene-0.15 augustus_masked-scaffold7167-abinit-gene-1.0 augustus_masked-scaffold7187-abinit-gene-0.0 augustus_masked-scaffold7214-abinit-gene-0.3 augustus_masked-scaffold7316-abinit-gene-0.3 augustus_masked-scaffold7335-abinit-gene-0.3 augustus_masked-scaffold7413-abinit-gene-0.0 augustus_masked-scaffold7427-abinit-gene-0.7 augustus_masked-scaffold7842-abinit-gene-2.4 augustus_masked-scaffold7868-abinit-gene-0.2 augustus_masked-scaffold8012-abinit-gene-0.0 augustus_masked-scaffold8050-abinit-gene-0.2
augustus_masked-scaffold8154-abinit-gene-0.2 augustus_masked-scaffold8224-abinit-gene-0.1 augustus_masked-scaffold8262-abinit-gene-0.5 augustus_masked-scaffold8292-abinit-gene-0.1 augustus_masked-scaffold84-abinit-gene-0.1 augustus_masked-scaffold8420-abinit-gene-0.11 augustus_masked-scaffold8462-abinit-gene-1.3 augustus_masked-scaffold8547-abinit-gene-0.5 augustus_masked-scaffold8704-abinit-gene-0.0 augustus_masked-scaffold8745-abinit-gene-0.0 augustus_masked-scaffold8772-abinit-gene-0.3 augustus_masked-scaffold880-abinit-gene-1.0 augustus_masked-scaffold883-abinit-gene-2.4 augustus_masked-scaffold883-abinit-gene-4.14 augustus_masked-scaffold8879-abinit-gene-0.1 augustus_masked-scaffold9107-abinit-gene-0.1 augustus_masked-scaffold9168-abinit-gene-0.4 augustus_masked-scaffold9182-abinit-gene-0.2 augustus_masked-scaffold9193-abinit-gene-0.3 augustus_masked-scaffold9223-abinit-gene-0.3 augustus_masked-scaffold942-abinit-gene-1.8 augustus_masked-scaffold9738-abinit-gene-0.2 maker-C8321799-snap-gene-0.1 maker-C8355783-augustus-gene-0.2 maker-C8361577-augustus-gene-0.2
maker-C8398571-augustus-gene-0.2 maker-C8431281-augustus-gene-0.3 maker-C8545977-snap-gene-0.4 maker-scaffold10002-snap-gene-0.49 maker-scaffold1001-augustus-gene-0.31 maker-scaffold10010-augustus-gene-0.12 maker-scaffold1003-snap-gene-2.24 maker-scaffold10044-snap-gene-0.34 maker-scaffold10056-augustus-gene-0.13 maker-scaffold1007-augustus-gene-0.41 maker-scaffold10083-snap-gene-0.18 maker-scaffold10091-augustus-gene-0.17 maker-scaffold101-snap-gene-0.29 maker-scaffold10108-snap-gene-0.15 maker-scaffold10133-snap-gene-0.48 maker-scaffold10161-augustus-gene-0.32 maker-scaffold10177-snap-gene-0.24 maker-scaffold10182-augustus-gene-0.17 maker-scaffold10187-augustus-gene-0.37 maker-scaffold1019-snap-gene-0.42 maker-scaffold1020-snap-gene-0.40 maker-scaffold1023-augustus-gene-0.34 maker-scaffold1023-augustus-gene-1.20 maker-scaffold1023-snap-gene-0.44 maker-scaffold10232-augustus-gene-0.19
maker-scaffold10250-augustus-gene-0.39 maker-scaffold10273-augustus-gene-0.25 maker-scaffold1028-snap-gene-0.39 maker-scaffold10284-snap-gene-0.51 maker-scaffold10362-snap-gene-0.15 maker-scaffold1040-snap-gene-0.27 maker-scaffold1042-augustus-gene-0.31 maker-scaffold1043-snap-gene-0.24 maker-scaffold1044-snap-gene-1.53 maker-scaffold1045-snap-gene-0.28 maker-scaffold1046-augustus-gene-0.24 maker-scaffold105-augustus-gene-0.30 maker-scaffold105-augustus-gene-1.45 maker-scaffold105-augustus-gene-2.47 maker-scaffold105-augustus-gene-5.57 maker-scaffold105-snap-gene-0.35 maker-scaffold105-snap-gene-2.64 maker-scaffold105-snap-gene-3.60 maker-scaffold105-snap-gene-3.62 maker-scaffold1050-augustus-gene-0.39 maker-scaffold1050-snap-gene-0.51 maker-scaffold10599-augustus-gene-0.9 maker-scaffold1062-augustus-gene-1.31 maker-scaffold1062-augustus-gene-3.40 maker-scaffold1062-snap-gene-1.35
maker-scaffold1068-augustus-gene-0.32 maker-scaffold10706-augustus-gene-0.25 maker-scaffold10720-snap-gene-0.36 maker-scaffold1073-augustus-gene-0.29 maker-scaffold10818-snap-gene-0.37 maker-scaffold1083-augustus-gene-1.36 maker-scaffold1090-snap-gene-0.22 maker-scaffold10960-augustus-gene-2.24 maker-scaffold10960-snap-gene-0.47 maker-scaffold10973-augustus-gene-0.6 maker-scaffold1098-snap-gene-2.52 maker-scaffold110-snap-gene-0.27 maker-scaffold1101-snap-gene-1.56 maker-scaffold1102-augustus-gene-0.34 maker-scaffold1104-snap-gene-1.40 maker-scaffold11069-augustus-gene-0.23 maker-scaffold1107-snap-gene-0.9 maker-scaffold11114-snap-gene-0.61 maker-scaffold11146-snap-gene-0.22 maker-scaffold1116-snap-gene-0.50 maker-scaffold1118-augustus-gene-0.36 maker-scaffold11224-snap-gene-0.2 maker-scaffold11258-snap-gene-0.15 maker-scaffold1132-snap-gene-0.23 maker-scaffold1135-augustus-gene-0.45
maker-scaffold1136-augustus-gene-1.14 maker-scaffold11367-snap-gene-1.31 maker-scaffold1137-snap-gene-1.31 maker-scaffold11386-augustus-gene-0.10 maker-scaffold11388-augustus-gene-0.21 maker-scaffold1142-augustus-gene-0.38 maker-scaffold1145-augustus-gene-1.29 maker-scaffold1147-augustus-gene-0.19 maker-scaffold1147-augustus-gene-0.20 maker-scaffold115-snap-gene-2.41 maker-scaffold1152-augustus-gene-1.34 maker-scaffold1152-augustus-gene-2.60 maker-scaffold1153-augustus-gene-1.31 maker-scaffold116-snap-gene-0.46 maker-scaffold11631-augustus-gene-0.4 maker-scaffold117-snap-gene-0.4 maker-scaffold1171-augustus-gene-0.21 maker-scaffold11737-augustus-gene-0.8 maker-scaffold118-augustus-gene-1.56 maker-scaffold118-snap-gene-1.64 maker-scaffold1182-augustus-gene-0.27 maker-scaffold11828-augustus-gene-0.28 maker-scaffold11840-augustus-gene-0.18 maker-scaffold11886-augustus-gene-0.11 maker-scaffold11892-augustus-gene-0.11
maker-scaffold1197-snap-gene-0.46 maker-scaffold11985-augustus-gene-0.14 maker-scaffold12053-augustus-gene-0.21 maker-scaffold1208-augustus-gene-0.35 maker-scaffold1210-augustus-gene-0.23 maker-scaffold1211-snap-gene-0.47 maker-scaffold1211-snap-gene-0.48 maker-scaffold12262-snap-gene-0.6 maker-scaffold12265-augustus-gene-0.9 maker-scaffold1229-augustus-gene-0.30 maker-scaffold1233-snap-gene-0.23 maker-scaffold1235-augustus-gene-1.12 maker-scaffold1235-augustus-gene-1.13 maker-scaffold12362-augustus-gene-0.13 maker-scaffold12409-snap-gene-0.24 maker-scaffold1246-augustus-gene-0.35 maker-scaffold1249-snap-gene-0.9 maker-scaffold1261-snap-gene-1.15 maker-scaffold12662-snap-gene-0.23 maker-scaffold12665-augustus-gene-0.27 maker-scaffold12681-snap-gene-0.7 maker-scaffold1275-snap-gene-1.40 maker-scaffold1278-snap-gene-3.20 maker-scaffold1280-snap-gene-1.43 maker-scaffold1280-snap-gene-1.45
maker-scaffold12872-augustus-gene-0.20 maker-scaffold1293-augustus-gene-0.41 maker-scaffold12999-augustus-gene-0.19 maker-scaffold1300-snap-gene-0.38 maker-scaffold1300-snap-gene-3.46 maker-scaffold13024-augustus-gene-0.4 maker-scaffold1314-snap-gene-3.59 maker-scaffold1314-snap-gene-4.62 maker-scaffold13158-augustus-gene-0.5 maker-scaffold1325-snap-gene-0.30 maker-scaffold133-snap-gene-0.35 maker-scaffold13382-augustus-gene-0.10 maker-scaffold13382-augustus-gene-0.9 maker-scaffold13386-snap-gene-0.13 maker-scaffold1345-augustus-gene-0.40 maker-scaffold1349-augustus-gene-1.21 maker-scaffold1361-augustus-gene-0.35 maker-scaffold1362-augustus-gene-1.32 maker-scaffold1363-snap-gene-0.47 maker-scaffold1364-snap-gene-0.38 maker-scaffold1366-snap-gene-0.32 maker-scaffold13677-augustus-gene-0.4 maker-scaffold13758-snap-gene-0.15 maker-scaffold13768-augustus-gene-0.4 maker-scaffold1386-snap-gene-0.24
maker-scaffold1389-augustus-gene-0.39 maker-scaffold13892-augustus-gene-0.35 maker-scaffold1391-snap-gene-0.35 maker-scaffold13910-snap-gene-0.8 maker-scaffold1395-augustus-gene-0.32 maker-scaffold13962-augustus-gene-0.10 maker-scaffold140-augustus-gene-0.29 maker-scaffold1402-snap-gene-1.37 maker-scaffold14029-snap-gene-0.24 maker-scaffold1407-augustus-gene-2.36 maker-scaffold1421-augustus-gene-0.28 maker-scaffold1422-snap-gene-1.37 maker-scaffold1426-augustus-gene-0.17 maker-scaffold1466-augustus-gene-0.32 maker-scaffold1468-augustus-gene-0.40 maker-scaffold1468-snap-gene-0.45 maker-scaffold1471-snap-gene-0.25 maker-scaffold14804-augustus-gene-0.3 maker-scaffold14816-augustus-gene-0.19 maker-scaffold1486-snap-gene-0.37 maker-scaffold1490-augustus-gene-1.42 maker-scaffold1491-augustus-gene-0.31 maker-scaffold14912-snap-gene-0.8 maker-scaffold1493-augustus-gene-2.38 maker-scaffold1493-snap-gene-0.43
maker-scaffold15-augustus-gene-1.42 maker-scaffold1506-augustus-gene-0.19 maker-scaffold15061-snap-gene-0.25 maker-scaffold1514-snap-gene-0.38 maker-scaffold1523-augustus-gene-4.8 maker-scaffold1523-snap-gene-0.32 maker-scaffold1523-snap-gene-3.52 maker-scaffold1523-snap-gene-3.56 maker-scaffold15257-snap-gene-0.11 maker-scaffold1527-snap-gene-0.19 maker-scaffold15287-augustus-gene-0.2 maker-scaffold1536-snap-gene-2.46 maker-scaffold1540-augustus-gene-0.27 maker-scaffold1543-augustus-gene-0.36 maker-scaffold1543-snap-gene-1.21 maker-scaffold15458-snap-gene-0.11 maker-scaffold15479-snap-gene-0.4 maker-scaffold15486-augustus-gene-0.5 maker-scaffold1550-snap-gene-1.18 maker-scaffold15510-snap-gene-0.11 maker-scaffold15538-augustus-gene-0.5 maker-scaffold1562-augustus-gene-0.43 maker-scaffold1562-snap-gene-0.56 maker-scaffold15659-snap-gene-0.15 maker-scaffold157-snap-gene-1.21
maker-scaffold1575-augustus-gene-0.19 maker-scaffold15765-snap-gene-0.6 maker-scaffold15791-augustus-gene-0.8 maker-scaffold159-augustus-gene-2.25 maker-scaffold15942-snap-gene-0.24 maker-scaffold1595-augustus-gene-0.25 maker-scaffold1595-augustus-gene-3.9 maker-scaffold16095-augustus-gene-0.2 maker-scaffold1631-augustus-gene-0.13 maker-scaffold1636-augustus-gene-2.34 maker-scaffold1639-snap-gene-0.24 maker-scaffold165-augustus-gene-2.29 maker-scaffold166-snap-gene-1.35 maker-scaffold1662-snap-gene-1.11 maker-scaffold16625-snap-gene-0.0 maker-scaffold1668-snap-gene-0.47 maker-scaffold1671-snap-gene-0.19 maker-scaffold1675-snap-gene-0.32 maker-scaffold1678-augustus-gene-0.20 maker-scaffold16829-augustus-gene-0.8 maker-scaffold16850-snap-gene-0.24 maker-scaffold16893-augustus-gene-0.6 maker-scaffold1694-augustus-gene-0.9 maker-scaffold1697-snap-gene-2.49 maker-scaffold17-snap-gene-1.50
maker-scaffold1701-snap-gene-2.34 maker-scaffold1701-snap-gene-2.35 maker-scaffold1701-snap-gene-2.37 maker-scaffold1710-augustus-gene-1.39 maker-scaffold1719-snap-gene-1.36 maker-scaffold1721-snap-gene-0.8 maker-scaffold1725-augustus-gene-0.19 maker-scaffold1728-augustus-gene-0.40 maker-scaffold1732-snap-gene-1.28 maker-scaffold1739-augustus-gene-0.29 maker-scaffold1761-augustus-gene-1.38 maker-scaffold1762-snap-gene-0.39 maker-scaffold17666-snap-gene-0.10 maker-scaffold1767-augustus-gene-1.31 maker-scaffold1782-augustus-gene-0.26 maker-scaffold1795-augustus-gene-1.42 maker-scaffold1798-snap-gene-0.59 maker-scaffold180-snap-gene-0.33 maker-scaffold181-snap-gene-0.27 maker-scaffold181-snap-gene-3.40 maker-scaffold1820-augustus-gene-1.28 maker-scaffold18229-snap-gene-0.8 maker-scaffold1832-augustus-gene-0.28 maker-scaffold18354-snap-gene-0.9 maker-scaffold18398-snap-gene-0.3
maker-scaffold1846-snap-gene-0.54 maker-scaffold18595-snap-gene-0.10 maker-scaffold186-augustus-gene-0.31 maker-scaffold1867-augustus-gene-0.33 maker-scaffold187-augustus-gene-0.20 maker-scaffold18706-snap-gene-0.9 maker-scaffold1875-snap-gene-0.45 maker-scaffold1876-snap-gene-1.13 maker-scaffold1886-augustus-gene-0.32 maker-scaffold1886-snap-gene-0.37 maker-scaffold1889-snap-gene-1.32 maker-scaffold1894-augustus-gene-1.34 maker-scaffold1894-snap-gene-1.46 maker-scaffold190-snap-gene-1.30 maker-scaffold1903-snap-gene-0.24 maker-scaffold1903-snap-gene-0.26 maker-scaffold1904-snap-gene-0.49 maker-scaffold1905-augustus-gene-0.41 maker-scaffold1905-snap-gene-0.51 maker-scaffold19120-snap-gene-0.10 maker-scaffold1919-snap-gene-0.36 maker-scaffold1925-augustus-gene-0.6 maker-scaffold1936-snap-gene-0.29 maker-scaffold1940-snap-gene-0.19 maker-scaffold1942-augustus-gene-1.30
maker-scaffold19448-snap-gene-0.3 maker-scaffold1946-augustus-gene-1.58 maker-scaffold1946-snap-gene-1.64 maker-scaffold19563-snap-gene-0.3 maker-scaffold19718-snap-gene-0.7 maker-scaffold1974-augustus-gene-0.11 maker-scaffold1976-augustus-gene-2.38 maker-scaffold1976-augustus-gene-3.24 maker-scaffold1979-augustus-gene-0.33 maker-scaffold1997-augustus-gene-0.19 maker-scaffold2003-snap-gene-2.42 maker-scaffold2006-augustus-gene-1.32 maker-scaffold20156-augustus-gene-0.6 maker-scaffold2021-snap-gene-0.36 maker-scaffold2028-augustus-gene-2.25 maker-scaffold2037-snap-gene-0.40 maker-scaffold2037-snap-gene-0.41 maker-scaffold2042-snap-gene-3.45 maker-scaffold2048-snap-gene-0.32 maker-scaffold2049-snap-gene-0.25 maker-scaffold2049-snap-gene-0.28 maker-scaffold20583-augustus-gene-0.9 maker-scaffold206-snap-gene-1.25 maker-scaffold2071-augustus-gene-1.43 maker-scaffold2085-augustus-gene-0.21
maker-scaffold2086-augustus-gene-0.30 maker-scaffold2098-augustus-gene-0.26 maker-scaffold2099-augustus-gene-0.22 maker-scaffold21-snap-gene-3.71 maker-scaffold2106-snap-gene-0.32 maker-scaffold2112-snap-gene-1.37 maker-scaffold2116-snap-gene-0.28 maker-scaffold2117-augustus-gene-1.22 maker-scaffold2117-augustus-gene-1.23 maker-scaffold2121-snap-gene-0.29 maker-scaffold2125-augustus-gene-0.8 maker-scaffold2131-augustus-gene-0.16 maker-scaffold2134-snap-gene-0.41 maker-scaffold2136-snap-gene-0.36 maker-scaffold2150-snap-gene-0.40 maker-scaffold2153-augustus-gene-1.51 maker-scaffold2153-snap-gene-1.67 maker-scaffold2154-augustus-gene-1.22 maker-scaffold2155-snap-gene-0.24 maker-scaffold2156-augustus-gene-0.30 maker-scaffold2165-snap-gene-2.26 maker-scaffold217-augustus-gene-2.35 maker-scaffold21854-augustus-gene-0.4 maker-scaffold2193-snap-gene-0.31 maker-scaffold2194-snap-gene-1.38
maker-scaffold2199-augustus-gene-2.26 maker-scaffold2204-augustus-gene-1.23 maker-scaffold2209-augustus-gene-1.51 maker-scaffold221-snap-gene-0.36 maker-scaffold2215-augustus-gene-1.13 maker-scaffold2217-augustus-gene-0.31 maker-scaffold2217-snap-gene-0.38 maker-scaffold2219-snap-gene-0.36 maker-scaffold222-snap-gene-0.11 maker-scaffold22236-snap-gene-0.2 maker-scaffold2224-augustus-gene-0.28 maker-scaffold2236-snap-gene-2.18 maker-scaffold2244-augustus-gene-1.51 maker-scaffold2244-augustus-gene-2.31 maker-scaffold2244-augustus-gene-2.34 maker-scaffold2244-augustus-gene-4.43 maker-scaffold2244-snap-gene-3.50 maker-scaffold226-snap-gene-1.43 maker-scaffold226-snap-gene-2.19 maker-scaffold2261-snap-gene-1.54 maker-scaffold2267-snap-gene-1.32 maker-scaffold2270-augustus-gene-0.27 maker-scaffold2295-snap-gene-0.15 maker-scaffold23-augustus-gene-0.38 maker-scaffold2300-augustus-gene-0.42
maker-scaffold2300-augustus-gene-1.11 maker-scaffold2301-augustus-gene-1.56 maker-scaffold2301-augustus-gene-1.57 maker-scaffold2301-snap-gene-1.65 maker-scaffold2306-augustus-gene-0.20 maker-scaffold231-snap-gene-0.38 maker-scaffold2312-augustus-gene-0.31 maker-scaffold2312-snap-gene-2.26 maker-scaffold2319-snap-gene-0.35 maker-scaffold2320-augustus-gene-0.40 maker-scaffold2325-augustus-gene-0.26 maker-scaffold2345-snap-gene-3.22 maker-scaffold2350-snap-gene-0.28 maker-scaffold2360-augustus-gene-0.48 maker-scaffold2360-snap-gene-0.59 maker-scaffold2360-snap-gene-0.60 maker-scaffold2360-snap-gene-2.52 maker-scaffold2368-snap-gene-0.44 maker-scaffold2368-snap-gene-1.53 maker-scaffold2381-augustus-gene-0.32 maker-scaffold2383-augustus-gene-1.30 maker-scaffold2388-augustus-gene-0.4 maker-scaffold239-augustus-gene-0.20 maker-scaffold2400-augustus-gene-2.39 maker-scaffold2404-snap-gene-1.54
maker-scaffold2408-snap-gene-0.34 maker-scaffold242-augustus-gene-0.30 maker-scaffold2426-augustus-gene-1.35 maker-scaffold2435-augustus-gene-1.26 maker-scaffold2436-snap-gene-1.13 maker-scaffold244-augustus-gene-0.53 maker-scaffold245-snap-gene-0.21 maker-scaffold2460-augustus-gene-0.28 maker-scaffold2462-snap-gene-0.32 maker-scaffold2463-snap-gene-0.24 maker-scaffold2466-augustus-gene-1.38 maker-scaffold2466-augustus-gene-1.39 maker-scaffold2475-augustus-gene-0.29 maker-scaffold2475-augustus-gene-0.30 maker-scaffold2481-augustus-gene-1.15 maker-scaffold2486-augustus-gene-0.25 maker-scaffold2498-augustus-gene-0.42 maker-scaffold2505-snap-gene-0.25 maker-scaffold2506-augustus-gene-0.29 maker-scaffold2528-augustus-gene-1.36 maker-scaffold253-augustus-gene-1.33 maker-scaffold253-augustus-gene-1.34 maker-scaffold2533-snap-gene-1.48 maker-scaffold2552-augustus-gene-0.32 maker-scaffold2579-augustus-gene-0.15
maker-scaffold2607-augustus-gene-0.18 maker-scaffold2615-snap-gene-1.38 maker-scaffold2617-augustus-gene-0.41 maker-scaffold2620-augustus-gene-1.11 maker-scaffold2626-snap-gene-0.56 maker-scaffold2627-augustus-gene-0.28 maker-scaffold263-snap-gene-1.36 maker-scaffold2636-snap-gene-2.44 maker-scaffold2640-augustus-gene-1.40 maker-scaffold2641-augustus-gene-1.23 maker-scaffold2654-snap-gene-1.49 maker-scaffold2660-augustus-gene-1.31 maker-scaffold2662-snap-gene-0.39 maker-scaffold2662-snap-gene-1.38 maker-scaffold2662-snap-gene-1.40 maker-scaffold2667-augustus-gene-0.21 maker-scaffold2670-snap-gene-1.29 maker-scaffold2682-snap-gene-0.26 maker-scaffold2682-snap-gene-0.27 maker-scaffold2683-augustus-gene-0.15 maker-scaffold2688-augustus-gene-0.51 maker-scaffold269-augustus-gene-1.26 maker-scaffold269-augustus-gene-1.31 maker-scaffold269-augustus-gene-1.33 maker-scaffold269-snap-gene-0.42
maker-scaffold2695-augustus-gene-0.29 maker-scaffold2696-snap-gene-0.30 maker-scaffold2700-augustus-gene-0.26 maker-scaffold2703-augustus-gene-0.30 maker-scaffold271-snap-gene-0.46 maker-scaffold2713-augustus-gene-0.21 maker-scaffold2714-augustus-gene-2.13 maker-scaffold2714-snap-gene-1.41 maker-scaffold2727-augustus-gene-0.33 maker-scaffold2729-augustus-gene-0.41 maker-scaffold2729-snap-gene-0.43 maker-scaffold2745-augustus-gene-0.25 maker-scaffold2770-snap-gene-0.27 maker-scaffold2776-augustus-gene-0.29 maker-scaffold2777-snap-gene-0.45 maker-scaffold2804-snap-gene-1.23 maker-scaffold2811-snap-gene-0.32 maker-scaffold2825-snap-gene-0.16 maker-scaffold2828-snap-gene-1.18 maker-scaffold2841-snap-gene-0.29 maker-scaffold285-snap-gene-0.19 maker-scaffold2850-snap-gene-0.41 maker-scaffold2863-augustus-gene-0.43 maker-scaffold2868-snap-gene-0.43 maker-scaffold2871-augustus-gene-2.38
maker-scaffold2876-augustus-gene-1.30 maker-scaffold288-augustus-gene-1.28 maker-scaffold288-snap-gene-0.39 maker-scaffold2890-augustus-gene-0.31 maker-scaffold2894-augustus-gene-1.27 maker-scaffold2897-snap-gene-0.31 maker-scaffold2900-snap-gene-0.49 maker-scaffold2901-snap-gene-0.40 maker-scaffold2905-augustus-gene-0.30 maker-scaffold2909-augustus-gene-0.25 maker-scaffold2910-snap-gene-1.51 maker-scaffold2910-snap-gene-3.36 maker-scaffold2913-augustus-gene-4.35 maker-scaffold2914-augustus-gene-2.30 maker-scaffold2914-snap-gene-2.32 maker-scaffold2923-augustus-gene-2.23 maker-scaffold2928-augustus-gene-0.23 maker-scaffold2932-snap-gene-0.39 maker-scaffold2938-snap-gene-2.18 maker-scaffold2950-augustus-gene-1.53 maker-scaffold2964-snap-gene-0.34 maker-scaffold2981-snap-gene-2.13 maker-scaffold299-augustus-gene-0.2 maker-scaffold3004-augustus-gene-0.45 maker-scaffold3004-augustus-gene-1.24
maker-scaffold3010-snap-gene-1.32 maker-scaffold302-snap-gene-1.27 maker-scaffold3022-snap-gene-0.21 maker-scaffold3035-snap-gene-0.19 maker-scaffold3039-snap-gene-0.32 maker-scaffold304-augustus-gene-1.32 maker-scaffold305-augustus-gene-0.25 maker-scaffold306-snap-gene-1.55 maker-scaffold3063-augustus-gene-0.41 maker-scaffold3064-augustus-gene-0.22 maker-scaffold3074-augustus-gene-0.40 maker-scaffold3076-snap-gene-0.23 maker-scaffold309-snap-gene-0.26 maker-scaffold3095-augustus-gene-1.24 maker-scaffold3097-snap-gene-0.28 maker-scaffold3102-augustus-gene-2.11 maker-scaffold3116-snap-gene-3.26 maker-scaffold3119-snap-gene-0.33 maker-scaffold3127-augustus-gene-0.36 maker-scaffold3140-snap-gene-1.60 maker-scaffold315-augustus-gene-0.27 maker-scaffold3150-snap-gene-0.34 maker-scaffold3159-snap-gene-2.26 maker-scaffold3161-snap-gene-0.63 maker-scaffold3167-augustus-gene-1.56
maker-scaffold3174-augustus-gene-0.42 maker-scaffold3188-augustus-gene-0.10 maker-scaffold3203-augustus-gene-3.13 maker-scaffold3204-snap-gene-0.35 maker-scaffold3217-augustus-gene-0.28 maker-scaffold3223-snap-gene-2.70 maker-scaffold3230-snap-gene-0.45 maker-scaffold3240-augustus-gene-0.28 maker-scaffold3240-augustus-gene-0.29 maker-scaffold326-augustus-gene-1.41 maker-scaffold3267-snap-gene-0.30 maker-scaffold3272-augustus-gene-0.35 maker-scaffold3275-augustus-gene-0.34 maker-scaffold3279-snap-gene-0.27 maker-scaffold3279-snap-gene-0.33 maker-scaffold328-snap-gene-0.32 maker-scaffold3280-augustus-gene-2.21 maker-scaffold3283-snap-gene-0.56 maker-scaffold3286-snap-gene-0.37 maker-scaffold3287-snap-gene-1.17 maker-scaffold3293-snap-gene-0.55 maker-scaffold330-augustus-gene-0.37 maker-scaffold3312-snap-gene-1.39 maker-scaffold3318-snap-gene-0.9 maker-scaffold332-augustus-gene-0.17
maker-scaffold3323-augustus-gene-0.38 maker-scaffold3328-augustus-gene-0.26 maker-scaffold3334-snap-gene-2.32 maker-scaffold3335-augustus-gene-0.19 maker-scaffold3355-snap-gene-0.27 maker-scaffold3356-snap-gene-0.34 maker-scaffold3368-snap-gene-1.44 maker-scaffold3376-augustus-gene-0.12 maker-scaffold3387-snap-gene-0.48 maker-scaffold3392-augustus-gene-0.56 maker-scaffold34-snap-gene-0.21 maker-scaffold3400-augustus-gene-2.34 maker-scaffold3400-augustus-gene-3.30 maker-scaffold3400-augustus-gene-3.33 maker-scaffold3411-snap-gene-1.39 maker-scaffold3423-snap-gene-0.50 maker-scaffold343-snap-gene-0.54 maker-scaffold3430-snap-gene-1.70 maker-scaffold3441-augustus-gene-0.38 maker-scaffold3449-augustus-gene-1.37 maker-scaffold3450-augustus-gene-0.23 maker-scaffold3460-snap-gene-1.30 maker-scaffold3466-augustus-gene-0.8 maker-scaffold3483-augustus-gene-0.29 maker-scaffold3487-snap-gene-1.45
maker-scaffold3495-snap-gene-0.42 maker-scaffold3512-augustus-gene-0.26 maker-scaffold352-snap-gene-0.35 maker-scaffold3522-snap-gene-1.63 maker-scaffold3541-augustus-gene-0.43 maker-scaffold3541-snap-gene-1.64 maker-scaffold3548-augustus-gene-1.44 maker-scaffold3548-augustus-gene-2.43 maker-scaffold3548-augustus-gene-3.48 maker-scaffold3548-snap-gene-0.53 maker-scaffold3565-augustus-gene-0.38 maker-scaffold3566-snap-gene-0.25 maker-scaffold3572-augustus-gene-0.36 maker-scaffold3578-snap-gene-2.36 maker-scaffold3579-snap-gene-0.27 maker-scaffold358-snap-gene-1.15 maker-scaffold3591-augustus-gene-1.42 maker-scaffold3597-augustus-gene-2.15 maker-scaffold3599-augustus-gene-0.11 maker-scaffold3604-snap-gene-0.46 maker-scaffold3624-snap-gene-0.49 maker-scaffold3640-augustus-gene-0.5 maker-scaffold3647-snap-gene-1.14 maker-scaffold365-snap-gene-0.38 maker-scaffold3652-augustus-gene-0.36

Regulon: maker-scaffold5159-augustus-gene-1.41 targets
